D-ribose degradation in Streptomyces nitrosporeus

Class: Carbohydrate metabolism. Proteins placed by automatic annotation (unreviewed entries).

Sub-pathway: D-ribose 5-phosphate from beta-D-ribopyranose
Step 1 of 2: D-ribose pyranase (EC 5.4.99.62). Genes: rbsD (CP967_03500, A0A5J6F5X5)
  beta-D-ribopyranose = beta-D-ribofuranose [RHEA:25432]
Step 2 of 2: ribokinase (EC 2.7.1.15). Genes: rbsK (CP967_03505, A0A5J6F816), rbsK (CP967_25955, A0A5J6FHI6)
  D-ribose + ATP = D-ribose 5-phosphate + ADP + H(+) [RHEA:13697]
